Glycerophospholipid metabolism in Actinacidiphila yanglinensis

Class: Membrane lipid metabolism. Proteins placed by automatic annotation (unreviewed entries).

Member: glycerol-3-phosphate dehydrogenase [NAD(P)(+)] (EC 1.1.1.94); glycerol-3-phosphate dehydrogenase (NAD(+)) (EC 1.1.1.8). Genes: gpsA (SAMN05216223_12615, A0A1H6E5G4)
  sn-glycerol 3-phosphate + NAD(+) = dihydroxyacetone phosphate + NADH + H(+) [RHEA:11092]
  sn-glycerol 3-phosphate + NADP(+) = dihydroxyacetone phosphate + NADPH + H(+) [RHEA:11096]
